A KEGG organism pathway
Organism: Armigeres subalbatus (Eukaryotes > Animals > Insects > Diptera)
Genes are placed on KEGG's reference pathway by orthology. The organism may not use every step.

## Genes
134209161: RING-box protein 1A [K03868; EC 2.3.2.32]
134209169: RING-box protein 1A [K03868; EC 2.3.2.32]
Cul4 (134217916): cullin-4A [K10609]
pic (134205152): DNA damage-binding protein 1 [K10610]
134222517: DNA repair protein complementing XP-C cells homolog [K10838]
134222518: DNA repair protein complementing XP-C cells homolog [K10838]
Xpc (134225592): DNA repair protein complementing XP-C cells homolog [K10838]
134226897: DNA repair protein complementing XP-C cells homolog [K10838]
Rad23 (134206977): UV excision repair protein RAD23 homolog B [K10839]
RpII215 (134212462): DNA-directed RNA polymerase II subunit RPB1 [K03006; EC 2.7.7.6]
RpII140 (134205038): DNA-directed RNA polymerase II subunit RPB2 [K03010; EC 2.7.7.6]
RpII33 (134225856): DNA-directed RNA polymerase II subunit RPB3 [K03011]
Polr2D (134226752): DNA-directed RNA polymerase II subunit Rpb4 [K03012]
Rpb5 (134216005): DNA-directed RNA polymerases I, II, and III subunit RPABC1 [K03013]
RpII18 (134215809): DNA-directed RNA polymerases I, II, and III subunit RPABC2 [K03014]
Rpb7 (134227689): DNA-directed RNA polymerase II subunit RPB7 [K03015]
Rpb8 (134224263): DNA-directed RNA polymerases I, II, and III subunit RPABC3 [K03016]
134204259: DNA-directed RNA polymerase II subunit RPB9 [K03017]
134204268: DNA-directed RNA polymerase II subunit RPB9 [K03017]
134217060: DNA-directed RNA polymerase II subunit RPB9 [K03017]
Rpb10 (134221332): DNA-directed RNA polymerases I, II, and III subunit RPABC5 [K03007]
Rpb12 (134221138): DNA-directed RNA polymerases I, II, and III subunit RPABC4 [K03009]
Rpb11 (134213081): DNA-directed RNA polymerase II subunit RPB11 [K03008]
Polr2M (134227022): uncharacterized protein LOC134227022 [K21987]
134203443: cyclin-dependent kinase 7-like [K02202; EC 2.7.11.22, 2.7.11.23]
134204105: cyclin-dependent kinase 7-like [K02202; EC 2.7.11.22, 2.7.11.23]
134211932: CDK-activating kinase assembly factor MAT1-like [K10842]
134216059: CDK-activating kinase assembly factor MAT1-like [K10842]
CycH (134213234): cyclin-H [K06634]
hay (134225244): general transcription and DNA repair factor IIH helicase subunit XPB [K10843; EC 5.6.2.4]
134203212: general transcription and DNA repair factor IIH helicase subunit XPD-like [K10844; EC 5.6.2.3]
134225941: general transcription and DNA repair factor IIH helicase subunit XPD-like isoform X1 [K10844; EC 5.6.2.3]
Tfb5 (134217153): general transcription factor IIH subunit 5 [K10845]
Tfb1 (134225745): general transcription factor IIH subunit 1 [K03141]
Ssl1 (134220769): general transcription factor IIH subunit 2 [K03142]
Tfb4 (134212652): general transcription factor IIH subunit 3 [K03143]
134204403: LOW QUALITY PROTEIN: general transcription factor IIH subunit 4-like [K03144]
mrn (134227289): general transcription factor IIH subunit 4 [K03144]
mus201 (134213359): DNA excision repair protein ERCC-5 [K10846]
Xpac (134208752): DNA repair protein complementing XP-A cells homolog [K10847]
RpA-70 (134223274): replication protein A 70 kDa DNA-binding subunit [K07466]
134202476: replication protein A 32 kDa subunit-like [K10739]
134203743: replication protein A 32 kDa subunit-like [K10739]
134212318: replication protein A 32 kDa subunit-like [K10739]
RPA3 (134212063): uncharacterized protein LOC134212063 [K10740]
mei-9 (134228006): DNA repair endonuclease XPF [K10848; EC 3.1.-.-]
Ercc1 (134206770): DNA excision repair protein ERCC-1 [K10849]
PolD1 (134224764): DNA polymerase delta catalytic subunit [K02327; EC 2.7.7.7]
PolD2 (134216853): DNA polymerase delta subunit 2 [K02328]
134217236: neurofilament medium polypeptide-like [K03504]
DNApol-epsilon255 (134220180): DNA polymerase epsilon catalytic subunit 1 [K02324; EC 2.7.7.7]
DNApol-epsilon58 (134220193): DNA polymerase epsilon subunit 2 [K02325; EC 2.7.7.7]
Chrac-14 (134211127): DNA polymerase epsilon subunit 3 [K02326; EC 2.7.7.7]
PolE4 (134215742): DNA polymerase epsilon subunit 4 [K03506; EC 2.7.7.7]
PCNA (134216019): proliferating cell nuclear antigen [K04802]
Gnf1 (134225523): replication factor C subunit 1 [K10754]
RfC4 (134218566): replication factor C subunit 2 [K10755]
134226485: replication factor C subunit 4 [K10755]
RfC38 (134212838): replication factor C subunit 3 [K10756]
RfC3 (134213241): replication factor C subunit 5 [K10756]
DNAlig1 (134206168): DNA ligase 1 isoform X1 [K10747; EC 6.5.1.1, 6.5.1.6, 6.5.1.7]

The pathway described above: Nucleotide excision repair - Armigeres subalbatus
KEGG pathway asua03420
Class: Genetic Information Processing > Replication and repair
